UMP biosynthesis via salvage pathway in Teichococcus oryzae

Class: Pyrimidine metabolism. Proteins placed by automatic annotation (unreviewed entries).

Sub-pathway: UMP from uracil
Step 1 of 1: uracil phosphoribosyltransferase (EC 2.4.2.9). Genes: upp (F0Q34_20320, A0A5B2T9R5)
  UMP + diphosphate = 5-phospho-alpha-D-ribose 1-diphosphate + uracil [RHEA:13017]
